Organism: Micromonospora deserti. Proteins placed by automatic annotation (unreviewed entries).

Other members. Genes: C1I99_07530 (A0A2W2DNM1)

Pathway: UDP-alpha-D-xylose biosynthesis (nucleotide-sugar biosynthesis) in Micromonospora deserti.
